MapMan bin: Cell division > plastid division > plastidic peptidoglycan system > GlcNAc:UDP-N-acetylmuramic acid pentapeptide-PP-undecaprenol formation > enzyme MurG
Species: Chenopodium quinoa
Database: MapMan bin assignment (MapMan store resource 546)
Identifier: 13.5.5.3.2
Parent bin: Cell division > plastid division > plastidic peptidoglycan system > GlcNAc:UDP-N-acetylmuramic acid pentapeptide-PP-undecaprenol formation

Genes assigned to this bin (2):
- aur62029919-ra
- aur62033787-ra
